Glutamate metabolism in Paeniclostridium sordellii SSCC18838
Subsystem of AGORA2 Paeniclostridium sordellii SSCC18838, a genome-scale metabolic model of Paeniclostridium sordellii SSCC18838, version 2.01. It holds 8 reactions and 12 genes.
Reactions are grouped by the subsystem they have in other AGORA2 strains.

1. glutamate racemase, EC 5.1.1.3
   D-Glutamate <=> L-glutamate  (cytoplasm)
   Genes: Paeniclostridium_sordellii_SSCC18838__.RAST.CDS.3210

2. L-Alanine Transaminase, EC 2.6.1.2
   2-Oxoglutarate + L-alanine <=> L-glutamate + Pyruvate  (cytoplasm)

3. Glutamine Synthetase, EC 6.3.1.2
   ATP + L-glutamate + Ammonium => ADP + L-glutamine + H+ + phosphate  (cytoplasm)
   Genes: Paeniclostridium_sordellii_SSCC18838__.RAST.CDS.2378

4. glutaminase, EC 1.4.1.13, 1.4.7.1, 3.5.1.2, 3.5.1.38, 4.3.3.6, 6.3.4.2, 6.3.5.2, 6.3.5.4, 6.3.5.5
   L-glutamine + H2O => L-glutamate + Ammonium  (cytoplasm)
   Genes: Paeniclostridium_sordellii_SSCC18838__.RAST.CDS.791 or Paeniclostridium_sordellii_SSCC18838__.RAST.CDS.2951

5. Glutamate Decarboxylase, EC 4.1.1.15
   L-glutamate + H+ => 4-Aminobutanoate + CO2  (cytoplasm)
   Genes: Paeniclostridium_sordellii_SSCC18838__.RAST.CDS.2668 or Paeniclostridium_sordellii_SSCC18838__.RAST.CDS.2318 or Paeniclostridium_sordellii_SSCC18838__.RAST.CDS.2320 or Paeniclostridium_sordellii_SSCC18838__.RAST.CDS.2647 or Paeniclostridium_sordellii_SSCC18838__.RAST.CDS.2649

6. glutamate dehydrogenase (NAD), EC 1.4.1.4
   L-glutamate + H2O + NAD+ => 2-Oxoglutarate + H+ + NADH + Ammonium  (cytoplasm)
   Genes: Paeniclostridium_sordellii_SSCC18838__.RAST.CDS.3068

7. L-Glutamate:NADP+ oxidoreductase (transaminating), EC 1.4.1.13
   2 L-glutamate + NADP+ <=> 2-Oxoglutarate + L-glutamine + H+ + NADPH  (cytoplasm)
   Genes: Paeniclostridium_sordellii_SSCC18838__.RAST.CDS.2366 and Paeniclostridium_sordellii_SSCC18838__.RAST.CDS.78

8. 1-pyrroline-5-carboxylate dehydrogenase, EC 1.5.1.12
   1-Pyrroline-5-carboxylate + 2 H2O + NAD+ => L-glutamate + H+ + NADH  (cytoplasm)